# RNA biosynthesis > RNA polymerase II-dependent transcription > transcription co-activation > MEDIATOR complex > tail module

Organism: Spirodela polyrhiza
Source: MapMan bin assignment (PLAZA 5.0)

RNA biosynthesis > RNA polymerase II-dependent transcription > transcription co-activation > MEDIATOR complex > tail module > component MED2/MED29/MED32 (1):
- Spipo9G0021900

RNA biosynthesis > RNA polymerase II-dependent transcription > transcription co-activation > MEDIATOR complex > tail module > component MED3/MED27 (1):
Spipo3G0014000

RNA biosynthesis > RNA polymerase II-dependent transcription > transcription co-activation > MEDIATOR complex > tail module > component MED5/MED24/MED33 (3):
- Spipo3G0009500
- Spipo3G0009600
- Spipo3G0052300

RNA biosynthesis > RNA polymerase II-dependent transcription > transcription co-activation > MEDIATOR complex > tail module > component MED14 (1):
- Spipo3G0093800

RNA biosynthesis > RNA polymerase II-dependent transcription > transcription co-activation > MEDIATOR complex > tail module > component MED15 (1):
- Spipo12G0043000

RNA biosynthesis > RNA polymerase II-dependent transcription > transcription co-activation > MEDIATOR complex > tail module > component MED23 (1):
Spipo15G0033300

Identifier: 15.3.4.4.3
Parent bin: RNA biosynthesis > RNA polymerase II-dependent transcription > transcription co-activation > MEDIATOR complex
Child terms with annotated genes: RNA biosynthesis > RNA polymerase II-dependent transcription > transcription co-activation > MEDIATOR complex > tail module > component MED2/MED29/MED32 (1); RNA biosynthesis > RNA polymerase II-dependent transcription > transcription co-activation > MEDIATOR complex > tail module > component MED3/MED27 (1); RNA biosynthesis > RNA polymerase II-dependent transcription > transcription co-activation > MEDIATOR complex > tail module > component MED5/MED24/MED33 (3); RNA biosynthesis > RNA polymerase II-dependent transcription > transcription co-activation > MEDIATOR complex > tail module > component MED14 (1); RNA biosynthesis > RNA polymerase II-dependent transcription > transcription co-activation > MEDIATOR complex > tail module > component MED15 (1); RNA biosynthesis > RNA polymerase II-dependent transcription > transcription co-activation > MEDIATOR complex > tail module > component MED23 (1)
